Oxalate degradation in Pandoraea anapnoica

Class: Metabolic intermediate degradation. Proteins placed by automatic annotation (unreviewed entries).

Sub-pathway: CO(2) and formate from oxalate
Step 1 of 2: formyl-CoA transferase (EC 2.8.3.16). Genes: frc (PAN31117_03239, A0A5E5A640), frc (PAN31117_03237, A0A5E5A998)
  formyl-CoA + oxalate = oxalyl-CoA + formate [RHEA:16545]
